Organism: Ktedonosporobacter rubrisoli. Proteins placed by automatic annotation (unreviewed entries).

Sub-pathway: L-tryptophan from chorismate
Step 1 of 5: anthranilate synthase (EC 4.1.3.27). Genes: trpE (EPA93_18025, A0A4P6JQS5)
  chorismate + L-glutamine = anthranilate + pyruvate + L-glutamate + H(+) [RHEA:21732]
Step 2 of 5: anthranilate phosphoribosyltransferase (EC 2.4.2.18). Genes: trpD (EPA93_18035, A0A4P6JQS9)
  N-(5-phospho-beta-D-ribosyl)anthranilate + diphosphate = 5-phospho-alpha-D-ribose 1-diphosphate + anthranilate [RHEA:11768]
Step 4 of 5: indole-3-glycerol-phosphate synthase (EC 4.1.1.48); phosphoribosylanthranilate isomerase (EC 5.3.1.24). Genes: trpF (EPA93_18040, A0A4P6JRG1)
  1-(2-carboxyphenylamino)-1-deoxy-D-ribulose 5-phosphate + H(+) = (1S,2R)-1-C-(indol-3-yl)glycerol 3-phosphate + CO2 + H2O [RHEA:23476]
  N-(5-phospho-beta-D-ribosyl)anthranilate = 1-(2-carboxyphenylamino)-1-deoxy-D-ribulose 5-phosphate [RHEA:21540]
Step 5 of 5: tryptophan synthase (EC 4.2.1.20). Genes: trpA (EPA93_18055, A0A4P6K7B3), trpB (EPA93_18045, A0A4V0YYY0), trpB (EPA93_43745, A0A4V0Z0A3)
  (1S,2R)-1-C-(indol-3-yl)glycerol 3-phosphate + L-serine = D-glyceraldehyde 3-phosphate + L-tryptophan + H2O [RHEA:10532]

Pathway: L-tryptophan biosynthesis (amino-acid biosynthesis) in Ktedonosporobacter rubrisoli.
